Organism: Maribacter spongiicola. Proteins placed by automatic annotation (unreviewed entries).

Sub-pathway: D-ribose 5-phosphate from D-ribulose 5-phosphate (non-oxidative stage)
Step 1 of 1: ribose-5-phosphate isomerase (EC 5.3.1.6). Genes: rpiA (CLV90_3404, A0A4R7JRG5)
  aldehydo-D-ribose 5-phosphate = D-ribulose 5-phosphate [RHEA:14657]

Sub-pathway: D-glyceraldehyde 3-phosphate and beta-D-fructose 6-phosphate from D-ribose 5-phosphate and D-xylulose 5-phosphate (non-oxidative stage)
Step 2 of 3: transaldolase (EC 2.2.1.2). Genes: tal (CLV90_3408, A0A4R7JUE7)
  D-sedoheptulose 7-phosphate + D-glyceraldehyde 3-phosphate = D-erythrose 4-phosphate + beta-D-fructose 6-phosphate [RHEA:17053]

Sub-pathway: D-ribulose 5-phosphate from D-glucose 6-phosphate (oxidative stage)
Step 1 of 3: glucose-6-phosphate dehydrogenase (NADP(+)) (EC 1.1.1.49); glucose-6-phosphate dehydrogenase [NAD(P)(+)] (EC 1.1.1.363). Genes: zwf (CLV90_2647, A0A4R7K5P8)
  D-glucose 6-phosphate + NADP(+) = 6-phospho-D-glucono-1,5-lactone + NADPH + H(+) [RHEA:15841]
Step 2 of 3: 6-phosphogluconolactonase (EC 3.1.1.31). Genes: pgl (CLV90_2646, A0A4R7K4Q8)
  6-phospho-D-glucono-1,5-lactone + H2O = 6-phospho-D-gluconate + H(+) [RHEA:12556]
Step 3 of 3: phosphogluconate dehydrogenase (NADP(+)-dependent, decarboxylating) (EC 1.1.1.44). Genes: CLV90_2648 (A0A4V3ERE0)
  6-phospho-D-gluconate + NADP(+) = D-ribulose 5-phosphate + CO2 + NADPH [RHEA:10116]

Pathway: pentose phosphate pathway (carbohydrate degradation) in Maribacter spongiicola.
